Sulfur metabolism - Desulfurobacterium thermolithotrophum
KEGG pathway dte00920
Organism: Desulfurobacterium thermolithotrophum (Prokaryotes > Bacteria > Aquificota > Desulfurobacterium)
The steps and any description are KEGG's general ones. This genome's genes are matched to them by orthology.
Only part of this genome's gene assignments is listed here.
Class: Metabolism > Energy metabolism

Cysteine biosynthesis, serine => cysteine (module M00021, complete in this genome):
1. L-Serine => O-Acetyl-L-serine. L-Serine + Acetyl-CoA <=> O-Acetyl-L-serine + CoA (R00586, EC 2.3.1.30). Catalysed by serine O-acetyltransferase: Dester_0605.
2. O-Acetyl-L-serine + Hydrogen sulfide => L-Cysteine. O-Acetyl-L-serine + Hydrogen sulfide <=> L-Cysteine + Acetate (R00897, EC 2.5.1.47). Catalysed by cysteine synthase: Dester_0945.

Further reactions:
Sulfate <=> Adenylyl sulfate. ATP + Sulfate <=> Diphosphate + Adenylyl sulfate (R00529, EC 2.7.7.4). Catalysed by sulfate adenylyltransferase: Dester_1354.
Adenylyl sulfate => 3'-Phosphoadenylyl sulfate. ATP + Adenylyl sulfate <=> ADP + 3'-Phosphoadenylyl sulfate (R00509, EC 2.7.1.25). Catalysed by adenylylsulfate kinase: Dester_1353.
3'-Phosphoadenylyl sulfate => Adenylyl sulfate. 3'-Phosphoadenylyl sulfate + H2O <=> Adenylyl sulfate + Orthophosphate (R00508, EC 3.1.3.7). Catalysed by bifunctional oligoribonuclease and PAP phosphatase NrnA: Dester_0932.

Modules complete in this genome:
Cysteine biosynthesis, serine => cysteine (M00021)
